AMP biosynthesis via salvage pathway in Nothocercus nigrocapillus

Class: Purine metabolism. Proteins placed by automatic annotation (unreviewed entries).

Sub-pathway: AMP from adenosine
Step 1 of 1: adenosine kinase (EC 2.7.1.20). Genes: Adk (NOTNIG_R00822, A0A851T5A7)
  adenosine + ATP = AMP + ADP + H(+) [RHEA:20824]
